Propanoate metabolism - Pseudolactococcus carnosus
KEGG pathway lcar00640
Organism: Pseudolactococcus carnosus (Prokaryotes > Bacteria > Bacilli > Pseudolactococcus)
The steps and any description are KEGG's general ones. This genome's genes are matched to them by orthology.
Class: Metabolism > Carbohydrate metabolism

## Reactions
- Oxaloacetate + Propanoyl-CoA <=> 2-Methylcitrate. 2-Methylcitrate + CoA <=> Propanoyl-CoA + Oxaloacetate + H2O (R00931, EC 2.3.3.5). Catalysed by 2-methylcitrate synthase: BHS00_04425.
- (Z)-But-2-ene-1,2,3-tricarboxylate <=> (2S,3R)-3-Hydroxybutane-1,2,3-tricarboxylate. (2S,3R)-3-Hydroxybutane-1,2,3-tricarboxylate <=> (Z)-But-2-ene-1,2,3-tricarboxylate + H2O (R04425, EC 4.2.1.99). Catalysed by aconitate hydratase A / 2-methylisocitrate dehydratase: BHS00_04430.
- Propanoyl phosphate <=> Propanoyl-CoA. Propanoyl-CoA + Orthophosphate <=> Propanoyl phosphate + CoA (R00921, EC 2.3.1.8). Catalysed by phosphate acetyltransferase: BHS00_06120.
- 2-Oxobutanoate <=> Propanoyl-CoA. 2-Oxobutanoate + CoA <=> Propanoyl-CoA + Formate (R06987, EC 2.3.1.54). Catalysed by formate C-acetyltransferase: BHS00_02445.
- Enzyme N6-(dihydrolipoyl)lysine => Enzyme N6-(lipoyl)lysine. Enzyme N6-(dihydrolipoyl)lysine + NAD+ <=> Enzyme N6-(lipoyl)lysine + NADH + H+ (R07618, EC 1.8.1.4). Catalysed by dihydrolipoyl dehydrogenase: BHS00_06860.
- Propanoate <=> Propanoyl phosphate. ATP + Propanoate <=> ADP + Propanoyl phosphate (R01353, EC 2.7.2.1). Catalysed by acetate kinase: BHS00_02100.
- Acetyl-CoA => Malonyl-CoA. ATP + Acetyl-CoA + HCO3- <=> ADP + Orthophosphate + Malonyl-CoA (R00742, EC 6.4.1.2). Catalysed by acetyl-CoA carboxylase, biotin carboxylase subunit: BHS00_06800; acetyl-CoA carboxylase carboxyl transferase subunit alpha: BHS00_06790; acetyl-CoA carboxylase carboxyl transferase subunit beta: BHS00_06795; acetyl-CoA carboxylase biotin carboxyl carrier protein: BHS00_06810.
- 2-Hydroxybutanoic acid <=> 2-Oxobutanoate. 2-Hydroxybutanoic acid + NAD+ <=> 2-Oxobutanoate + NADH + H+ (R01000, EC 1.1.1.27). Catalysed by L-lactate dehydrogenase: BHS00_01910, BHS00_04265.

## Compounds on the reference map, across all species
Acetyl-CoA; Succinate; Thiamin diphosphate; Malonyl-CoA; Succinyl-CoA; beta-Alanine; Propanoyl-CoA; 2-Oxobutanoate; Glycerone phosphate; Propanoate; (S)-Lactate; 3-Oxopropanoate; (S)-Lactaldehyde; Propanal; Acrylic acid; Methylglyoxal; Propane-1,2-diol; (S)-Methylmalonyl-CoA; Propynoate; Lactoyl-CoA; Propenoyl-CoA; 3-Hydroxypropanoate; (R)-Methylmalonyl-CoA; Methylmalonate; 2-Methylcitrate; beta-Alanyl-CoA; Propanoyl phosphate; (Z)-But-2-ene-1,2,3-tricarboxylate; (2S,3R)-3-Hydroxybutane-1,2,3-tricarboxylate; Hydroxyacetone; 3-Hydroxypropionyl-CoA; Propane-1-ol; Propionyladenylate; 2-Hydroxybutanoic acid; 3-Oxopropionyl-CoA; (S)-Methylmalonate semialdehyde; Enzyme N6-(lipoyl)lysine; Enzyme N6-(dihydrolipoyl)lysine; 2-(alpha-Hydroxypropyl)thiamine diphosphate; Enzyme N6-(S-propyldihydrolipoyl)lysine; 2-Methyl-trans-aconitate

## Related pathways
- Glycolysis / Gluconeogenesis; Citrate cycle (TCA cycle); Glycine, serine and threonine metabolism; Cysteine and methionine metabolism; Valine, leucine and isoleucine degradation; Pyruvate metabolism; C5-Branched dibasic acid metabolism; Pantothenate and CoA biosynthesis
